# Monobactam biosynthesis - Myxococcus faecalis
KEGG pathway mfae00261
Organism: Myxococcus faecalis (Prokaryotes > Bacteria > Myxococcota > Myxococcus)
The steps and any description are KEGG's general ones. This genome's genes are matched to them by orthology.
Only part of this genome's gene assignments is listed here.
Class: Metabolism > Biosynthesis of other secondary metabolites

Monobactams are beta-lactam antibiotics containing a monocyclic beta-lactam nucleus, which is structurally different from penicillin and cephalosporin core structures with another fused ring. This diagram shows biosynthesis of nocardicin A, a naturally occurring monobactam, via the pentapeptide formed by condensation of L-4-hydroxyphenylglycine (L-pHPG), L-arginine and L-serine. Other naturally occurring monobactams are also shown but the biosynthetic pathway is not yet fully characterized. Sulfazecin and other 3-aminomonobactamic acid derivatives are derived from serine or threonine, and tabtoxinine-beta-lactam is a phytotoxin. Aztreonam, a synthetic monobactam originally isolated as SQ 26,180 from Chromobacterium violaceum, is the first clinically used monobactam.

Reactions
* L-Aspartate => 4-Phospho-L-aspartate. ATP + L-Aspartate <=> ADP + 4-Phospho-L-aspartate (R00480, EC 2.7.2.4). Catalysed by bifunctional aspartokinase / homoserine dehydrogenase 1: thrA (VZP55_05400), thrA (VZP55_39905).
* Sulfate => Adenylyl sulfate. ATP + Sulfate <=> Diphosphate + Adenylyl sulfate (R00529, EC 2.7.7.4). Catalysed by sulfate adenylyltransferase subunit 2: cysD (VZP55_30430), cysD (VZP55_39530).
* Pyruvate + L-Aspartate 4-semialdehyde => (2S,4S)-4-Hydroxy-2,3,4,5-tetrahydrodipicolinate. L-Aspartate 4-semialdehyde + Pyruvate <=> (2S,4S)-4-Hydroxy-2,3,4,5-tetrahydrodipicolinate + H2O (R10147, EC 4.3.3.7). Catalysed by 4-hydroxy-tetrahydrodipicolinate synthase: dapA (VZP55_19670).
* (2S,4S)-4-Hydroxy-2,3,4,5-tetrahydrodipicolinate => 2,3,4,5-Tetrahydrodipicolinate. 2,3,4,5-Tetrahydrodipicolinate + NAD+ + H2O <=> (2S,4S)-4-Hydroxy-2,3,4,5-tetrahydrodipicolinate + NADH + H+ (R04198, EC 1.17.1.8). Catalysed by 4-hydroxy-tetrahydrodipicolinate reductase: dapB (VZP55_19675).
* (2S,4S)-4-Hydroxy-2,3,4,5-tetrahydrodipicolinate => 2,3,4,5-Tetrahydrodipicolinate. 2,3,4,5-Tetrahydrodipicolinate + NADP+ + H2O <=> (2S,4S)-4-Hydroxy-2,3,4,5-tetrahydrodipicolinate + NADPH + H+ (R04199, EC 1.17.1.8). Catalysed by 4-hydroxy-tetrahydrodipicolinate reductase: dapB.
